Organism: Anthoceros agrestis
Source: MapMan bin assignment (PLAZA 5.0)

Genes assigned to this bin (2):
- AagrBONN_evm.TU.Sc2ySwM_117.607
- AagrBONN_evm.TU.Sc2ySwM_362.842

MapMan bin: RNA processing > messenger ribonucleoparticle (mRNP) export > TREX-2 mRNP trafficking complex > scaffold component GANP/SAC3
Identifier: 16.10.2.1
Parent bin: RNA processing > messenger ribonucleoparticle (mRNP) export > TREX-2 mRNP trafficking complex
